reactive oxygen species degradation in Fragilariopsis cylindrus
Subsystem of 16bestgem Fragilariopsis cylindrus, a genome-scale metabolic model of Fragilariopsis cylindrus. It holds 4 reactions and 29 genes.

1. putative catalase-peroxidase
   2 hydrogen peroxide → 2 H2O + dioxygen  (cytosol)
   Genes: (FRACYDRAFT_249103) or (FRACYDRAFT_137910) or (FRACYDRAFT_242245) or (FRACYDRAFT_261588) or (FRACYDRAFT_233089) or (FRACYDRAFT_261588 and FRACYDRAFT_249103) or (FRACYDRAFT_242245 and FRACYDRAFT_233089)

2. Glutathione:hydrogen-peroxide oxidoreductase
   2 glutathione + hydrogen peroxide → glutathione disulfide + 2 H2O  (cytosol)
   Genes: (FRACYDRAFT_263261) or (FRACYDRAFT_234840) or (FRACYDRAFT_192183) or (FRACYDRAFT_182113) or (FRACYDRAFT_270528 and FRACYDRAFT_237885 and FRACYDRAFT_287487) or (FRACYDRAFT_143979) or (FRACYDRAFT_180972) or (FRACYDRAFT_143716 and FRACYDRAFT_192656 and FRACYDRAFT_270628 and FRACYDRAFT_144575) or (FRACYDRAFT_165607) or (FRACYDRAFT_164287) or (FRACYDRAFT_269739) or (FRACYDRAFT_196320) or (FRACYDRAFT_166712)

3. Fenton reaction
   hydrogen peroxide + Fe2+ → hydroxyl radical + OH- + Fe3+  (cytosol)

4. putative manganese superoxide dismutase
   2 superoxide + 2 H+ → hydrogen peroxide + dioxygen  (cytosol)
   Genes: (FRACYDRAFT_269011) or (FRACYDRAFT_269494) or (FRACYDRAFT_239458) or (FRACYDRAFT_260471) or (FRACYDRAFT_235657) or (FRACYDRAFT_235627)